A KEGG organism pathway
Organism: Corynebacterium sanguinis (Prokaryotes > Bacteria > Actinomycetota > Corynebacterium)
Derived from the reference map by orthology, which does not show that the pathway is active here.

Reaction sequence 1:
Step 1: L-Aspartate => 4-Phospho-L-aspartate. ATP + L-Aspartate <=> ADP + 4-Phospho-L-aspartate (R00480, EC 2.7.2.4). Catalysed by aspartate kinase: E3227_03365.
Step 2: 4-Phospho-L-aspartate => L-Aspartate 4-semialdehyde. L-Aspartate 4-semialdehyde + Orthophosphate + NADP+ <=> 4-Phospho-L-aspartate + NADPH + H+ (R02291, EC 1.2.1.11). Catalysed by aspartate-semialdehyde dehydrogenase: E3227_03360.
Step 3: L-Aspartate 4-semialdehyde => (2S,4S)-4-Hydroxy-2,3,4,5-tetrahydrodipicolinate. L-Aspartate 4-semialdehyde + Pyruvate <=> (2S,4S)-4-Hydroxy-2,3,4,5-tetrahydrodipicolinate + H2O (R10147, EC 4.3.3.7). Catalysed by 4-hydroxy-tetrahydrodipicolinate synthase: dapA (E3227_08305).
Step 4: (2S,4S)-4-Hydroxy-2,3,4,5-tetrahydrodipicolinate => 2,3,4,5-Tetrahydrodipicolinate. 2,3,4,5-Tetrahydrodipicolinate + NAD+ + H2O <=> (2S,4S)-4-Hydroxy-2,3,4,5-tetrahydrodipicolinate + NADH + H+ (R04198, EC 1.17.1.8). Catalysed by 4-hydroxy-tetrahydrodipicolinate reductase: E3227_08295. Alternatively: 2,3,4,5-Tetrahydrodipicolinate + NADP+ + H2O <=> (2S,4S)-4-Hydroxy-2,3,4,5-tetrahydrodipicolinate + NADPH + H+ (R04199, EC 1.17.1.8). Catalysed by 4-hydroxy-tetrahydrodipicolinate reductase: E3227_08295.
Step 5: 2,3,4,5-Tetrahydrodipicolinate => N-Succinyl-2-L-amino-6-oxoheptanedioate. Succinyl-CoA + 2,3,4,5-Tetrahydrodipicolinate + H2O <=> CoA + N-Succinyl-2-L-amino-6-oxoheptanedioate (R04365, EC 2.3.1.117). Catalysed by 2,3,4,5-tetrahydropyridine-2,6-dicarboxylate N-succinyltransferase: dapD (E3227_10790).
Step 6: N-Succinyl-2-L-amino-6-oxoheptanedioate <=> N-Succinyl-LL-2,6-diaminoheptanedioate. N-Succinyl-LL-2,6-diaminoheptanedioate + 2-Oxoglutarate <=> N-Succinyl-2-L-amino-6-oxoheptanedioate + L-Glutamate (R04475, EC 2.6.1.17). Catalysed by acetylornithine/N-succinyldiaminopimelate aminotransferase: E3227_09670.
Step 7: N-Succinyl-LL-2,6-diaminoheptanedioate => LL-2,6-Diaminoheptanedioate. N-Succinyl-LL-2,6-diaminoheptanedioate + H2O <=> Succinate + LL-2,6-Diaminoheptanedioate (R02734, EC 3.5.1.18). Catalysed by succinyl-diaminopimelate desuccinylase: E3227_10770.
Step 8: LL-2,6-Diaminoheptanedioate <=> meso-2,6-Diaminoheptanedioate (R02735, EC 5.1.1.7). Catalysed by diaminopimelate epimerase: E3227_08440.
Step 9: meso-2,6-Diaminoheptanedioate => L-Lysine. meso-2,6-Diaminoheptanedioate <=> L-Lysine + CO2 (R00451, EC 4.1.1.20). Catalysed by diaminopimelate decarboxylase: E3227_09985, lysA (E3227_10515).

Further reactions:
meso-2,6-Diaminoheptanedioate => UDP-N-acetylmuramoyl-L-alanyl-gamma-D-glutamyl-meso-2,6-diaminopimelate. ATP + UDP-N-acetylmuramoyl-L-alanyl-D-glutamate + meso-2,6-Diaminoheptanedioate <=> ADP + Orthophosphate + UDP-N-acetylmuramoyl-L-alanyl-gamma-D-glutamyl-meso-2,6-diaminopimelate (R02788, EC 6.3.2.13). Catalysed by UDP-N-acetylmuramoyl-L-alanyl-D-glutamate--2,6-diaminopimelate ligase: E3227_07555.
UDP-N-acetylmuramoyl-L-alanyl-gamma-D-glutamyl-meso-2,6-diaminopimelate => UDP-N-acetylmuramoyl-L-alanyl-D-glutamyl-6-carboxy-L-lysyl-D-alanyl-D-alanine. ATP + UDP-N-acetylmuramoyl-L-alanyl-gamma-D-glutamyl-meso-2,6-diaminopimelate + D-Alanyl-D-alanine <=> ADP + Orthophosphate + UDP-N-acetylmuramoyl-L-alanyl-D-glutamyl-6-carboxy-L-lysyl-D-alanyl-D-alanine (R04617, EC 6.3.2.10). Catalysed by UDP-N-acetylmuramoyl-tripeptide--D-alanyl-D-alanine ligase: E3227_07560.
L-Homoserine <=> L-Aspartate 4-semialdehyde. L-Homoserine + NAD+ <=> L-Aspartate 4-semialdehyde + NADH + H+ (R01773, EC 1.1.1.3). Catalysed by homoserine dehydrogenase: E3227_10510.
L-Homoserine <=> L-Aspartate 4-semialdehyde. L-Homoserine + NADP+ <=> L-Aspartate 4-semialdehyde + NADPH + H+ (R01775, EC 1.1.1.3). Catalysed by homoserine dehydrogenase: E3227_10510.

The pathway described above: Lysine biosynthesis - Corynebacterium sanguinis
KEGG pathway csan00300
Class: Metabolism > Amino acid metabolism

Modules complete in this genome:
Lysine biosynthesis, succinyl-DAP pathway, aspartate => lysine (M00016)
